EMBL GEMs Psychrobacter phenylpyruvicus DSM 7000 NBRC 102152: Citric Acid Cycle
Organism: Psychrobacter phenylpyruvicus DSM 7000 NBRC 102152
14 reactions and 21 genes.
The model file names no subsystems; reactions are grouped by the subsystem or pathway that their identifiers have in BiGG, VMH, KEGG or MetaCyc, so a group may be only a fragment of its pathway.

1. Oxoglutarate dehydrogenase (dihydrolipoamide S-succinyltransferase) (AKGDb), EC 2.3.1.61
   CoA + S Succinyldihydrolipoamide → Succinyl-CoA + Dihydrolipoamide  (cytosol)
   Genes: WP_028859105.1

2. Succinyl-CoA synthetase (ADP-forming) (SUCOAS), EC 6.2.1.5
   ATP + CoA + Succinate ⇌ ADP + Phosphate + Succinyl-CoA  (cytosol)
   Genes: WP_028859102.1 and WP_028859103.1

3. Fumarate reductase (FRD2)
   Fumarate + Menaquinol 8 → Menaquinone 8 + Succinate  (cytosol)
   Genes: WP_028859429.1 and WP_028859430.1 and WP_028859432.1 and WP_081794440.1

4. Fumarate reductase (FRD3), EC 1.3.99.1
   2-Demethylmenaquinol 8 + Fumarate → 2-Demethylmenaquinone 8 + Succinate  (cytosol)
   Genes: WP_028859429.1 and WP_028859430.1 and WP_028859432.1 and WP_081794440.1

5. Fumarase (FUM), EC 4.2.1.2
   Fumarate + H2O ⇌ L-Malate  (cytosol)
   Genes: WP_028858967.1

6. Malate dehydrogenase (MDH), EC 1.1.1.37
   L-Malate + NAD+ ⇌ H+ + NADH + Oxaloacetate  (cytosol)
   Genes: WP_028859533.1

7. Citrate synthase (CS), EC 2.3.3.3
   Acetyl-CoA + H2O + Oxaloacetate → Citrate + CoA + H+  (cytosol)
   Genes: WP_028859111.1

8. Aconitase (ACONT), EC 4.2.1.3
   Citrate ⇌ Isocitrate  (cytosol)
   Genes: WP_028857702.1 or WP_028858475.1

9. Aconitase (half-reaction B, Isocitrate hydro-lyase) (ACONTb), EC 4.2.1.3
   Cis-Aconitate + H2O ⇌ Isocitrate  (cytosol)
   Genes: WP_028857702.1 or WP_028858475.1

10. Isocitrate dehydrogenase (NADP) (ICDHyr), EC 1.1.1.42
   Isocitrate + NADP+ ⇌ 2-Oxoglutarate + CO2 + NADPH  (cytosol)
   Genes: WP_028858647.1 or WP_037031758.1

11. 2-Oxogluterate dehydrogenase (AKGDH), EC 2.3.1.61
   2-Oxoglutarate + CoA + NAD+ → CO2 + NADH + Succinyl-CoA  (cytosol)
   Genes: WP_028859104.1 and WP_028859105.1 and WP_037032028.1

12. Aconitase (half-reaction A, Citrate hydro-lyase) (ACONTa), EC 4.2.1.3
   Citrate ⇌ Cis-Aconitate + H2O  (cytosol)
   Genes: WP_028857702.1 or WP_028858475.1

13. Citrate lyase (CITL), EC 4.1.3.6
   Citrate → Acetate + Oxaloacetate  (cytosol)
   Genes: WP_081794335.1

14. Succinate dehydrogenase (SUCD1), EC 1.3.5.1
   FADH2 + Fumarate → FAD + Succinate  (cytosol)
   Genes: WP_028859107.1 and WP_028859108.1 and WP_028859109.1 and WP_028859110.1